Pathway: Integrated stress response (ISR) signaling pathway - Mumia sp. ZJ1417
KEGG pathway muz04156
Organism: Mumia sp. ZJ1417 (Prokaryotes > Bacteria > Actinomycetota > Mumia)
The steps and any description are KEGG's general ones. This genome's genes are matched to them by orthology.
Class: Cellular Processes > Cell growth and death

[Genes]
* H4N58_05470: tRNA-Met [K14230]
* H4N58_05485: tRNA-Met [K14230]
* H4N58_07095: tRNA-Ile [K14230]
* H4N58_16780: tRNA-Met [K14230]
* dnaK (H4N58_18330): molecular chaperone DnaK [K04043]
* groL (H4N58_03475): chaperonin GroEL [K04077; EC 5.6.1.7]
* groL (H4N58_16265): chaperonin GroEL [K04077; EC 5.6.1.7]
